Gamma-carboxylation of protein precursors

Organism: Xenopus tropicalis
Source: Reactome R-XTR-159740; GO: peptidyl-glutamic acid carboxylation (GO:0017187)

Inferred computationally, by protein orthology, from the curated human pathway; names of forms and residue numbers follow that pathway's proteins.

Parent pathway: Gamma-carboxylation, transport, and amino-terminal cleavage of proteins

Evidence (PubMed): 8530480, 10068650, 9845520, 11513608, 10917896, 11071668, 8839851

Steps (the source gives no order):

Reaction 1: GGCX gamma-carboxylates 3D-F10(32-179) (pro-factor X light chain)
Reaction: pro-factor X, uncarboxylated + 11 CO2 + 11 MK4 + 11 O2 -> 11 MK4 epoxide + pro-factor X + 11 H2O
Compartment: endoplasmic reticulum lumen
Catalyst: GGCX [endoplasmic reticulum membrane], gamma-glutamyl carboxylase activity (EC 4.1.1.90)
Where:
  pro-factor X, uncarboxylated = complex of 3D-F10(32-179), f10(183-488)
  3D-F10(32-179): with (2S,3R)-3-hydroxyaspartic acid at 103
  MK4 = menaquinone-4
  MK4 epoxide = 2,3-epoxymenatetrenone
  pro-factor X = complex of 11xCbxE-3D-F10(32-179), f10(183-488)
  11xCbxE-3D-F10(32-179): with L-gamma-carboxyglutamic acid at 79, L-gamma-carboxyglutamic acid at 72, L-gamma-carboxyglutamic acid at 69, L-gamma-carboxyglutamic acid at 66, L-gamma-carboxyglutamic acid at 65, L-gamma-carboxyglutamic acid at 60, L-gamma-carboxyglutamic acid at 59, L-gamma-carboxyglutamic acid at 56, L-gamma-carboxyglutamic acid at 54, L-gamma-carboxyglutamic acid at 47, L-gamma-carboxyglutamic acid at 46, (2S,3R)-3-hydroxyaspartic acid at 103
Evidence (PubMed): 8530480, 10068650, 11513608, 10917896
Follows, from another pathway: UBIA1D prenylates menadione to form MK4 (vitamin K hydroquinone) (in Metabolism of vitamin K); MK4 epoxide => MK4 (in Metabolism of vitamin K)
Leads on, in another pathway, to: Gamma-carboxy pro-factor X transport from the endoplasmic reticulum to the Golgi apparatus (in Transport of gamma-carboxylated protein precursors from the endoplasmic reticulum to the Golgi apparatus); MK4 epoxide => MK4 (in Metabolism of vitamin K)

Reaction 2: GGCX gamma-carboxylates PROZ(24-400) (pro-protein Z)
Reaction: PROZ(24-400) + 13 CO2 + 13 MK4 + 13 O2 -> 13 MK4 epoxide + 13 H2O + 13xCbxE-PROZ(24-400)
Compartment: endoplasmic reticulum lumen
Catalyst: GGCX [endoplasmic reticulum membrane], gamma-glutamyl carboxylase activity (EC 4.1.1.90)
Where:
  13xCbxE-PROZ(24-400): with L-gamma-carboxyglutamic acid at 47, L-gamma-carboxyglutamic acid at 48, L-gamma-carboxyglutamic acid at 51, L-gamma-carboxyglutamic acid at 55, L-gamma-carboxyglutamic acid at 57, L-gamma-carboxyglutamic acid at 60, L-gamma-carboxyglutamic acid at 61, L-gamma-carboxyglutamic acid at 66, L-gamma-carboxyglutamic acid at 67, L-gamma-carboxyglutamic acid at 70, L-gamma-carboxyglutamic acid at 73, L-gamma-carboxyglutamic acid at 75, L-gamma-carboxyglutamic acid at 80
Evidence (PubMed): 8530480, 10068650, 11513608, 10917896
Follows, from another pathway: UBIA1D prenylates menadione to form MK4 (vitamin K hydroquinone) (in Metabolism of vitamin K); MK4 epoxide => MK4 (in Metabolism of vitamin K)
Leads on, in another pathway, to: MK4 epoxide => MK4 (in Metabolism of vitamin K); Gamma-carboxy pro-protein Z transport from the endoplasmic reticulum to the Golgi apparatus (in Transport of gamma-carboxylated protein precursors from the endoplasmic reticulum to the Golgi apparatus)

Reaction 3: GGCX gamma-carboxylates F2(25-622) (pro-prothrombin)
Reaction: F2(25-622) + 10 CO2 + 10 MK4 + 10 O2 -> 10 MK4 epoxide + 10 H2O + 10xCbxE-F2(25-622)
Compartment: endoplasmic reticulum lumen
Catalyst: GGCX [endoplasmic reticulum membrane], gamma-glutamyl carboxylase activity (EC 4.1.1.90)
Where:
  10xCbxE-F2(25-622): with L-gamma-carboxyglutamic acid at 75, L-gamma-carboxyglutamic acid at 72, L-gamma-carboxyglutamic acid at 69, L-gamma-carboxyglutamic acid at 68, L-gamma-carboxyglutamic acid at 63, L-gamma-carboxyglutamic acid at 62, L-gamma-carboxyglutamic acid at 59, L-gamma-carboxyglutamic acid at 57, L-gamma-carboxyglutamic acid at 50, L-gamma-carboxyglutamic acid at 49
Evidence (PubMed): 8530480, 10068650, 11513608, 10917896
Follows, from another pathway: UBIA1D prenylates menadione to form MK4 (vitamin K hydroquinone) (in Metabolism of vitamin K); MK4 epoxide => MK4 (in Metabolism of vitamin K)
Leads on, in another pathway, to: MK4 epoxide => MK4 (in Metabolism of vitamin K); Gamma-carboxy pro-prothrombin transport from the endoplasmic reticulum to the Golgi apparatus (in Transport of gamma-carboxylated protein precursors from the endoplasmic reticulum to the Golgi apparatus)

Reaction 4: GGCX gamma-carboxylates 3D-PROC(33-197) (pro-protein C light chain)
Reaction: pro-protein C, uncarboxylated + 8 CO2 + 8 MK4 + 8 O2 -> pro-protein C + 8 MK4 epoxide + 8 H2O
Compartment: endoplasmic reticulum lumen
Catalyst: GGCX [endoplasmic reticulum membrane], gamma-glutamyl carboxylase activity (EC 4.1.1.90)
Where:
  pro-protein C, uncarboxylated = complex of PROC(200-461), 3D-PROC(33-197)
  3D-PROC(33-197): with (2S,3R)-3-hydroxyaspartic acid at 113
  pro-protein C = complex of PROC(200-461), 8xCbxE-3D-PROC(33-197)
  8xCbxE-3D-PROC(33-197): with L-gamma-carboxyglutamic acid at 71, L-gamma-carboxyglutamic acid at 68, L-gamma-carboxyglutamic acid at 67, L-gamma-carboxyglutamic acid at 62, L-gamma-carboxyglutamic acid at 61, L-gamma-carboxyglutamic acid at 58, L-gamma-carboxyglutamic acid at 56, L-gamma-carboxyglutamic acid at 49, (2S,3R)-3-hydroxyaspartic acid at 113
Evidence (PubMed): 8530480, 10068650, 11513608, 10917896
Follows, from another pathway: UBIA1D prenylates menadione to form MK4 (vitamin K hydroquinone) (in Metabolism of vitamin K); MK4 epoxide => MK4 (in Metabolism of vitamin K)
Leads on, in another pathway, to: MK4 epoxide => MK4 (in Metabolism of vitamin K); Gamma-carboxy pro-protein C transport from the endoplasmic reticulum to the Golgi apparatus (in Transport of gamma-carboxylated protein precursors from the endoplasmic reticulum to the Golgi apparatus)

Reaction 5: GGCX gamma-carboxylates F7(21-466) (pro-factor VII)
Reaction: 10 CO2 + 10 MK4 + F7(21-466) + 10 O2 -> 10 MK4 epoxide + 10 H2O + 10xCbxE-F7(21-466)
Compartment: endoplasmic reticulum lumen
Catalyst: GGCX [endoplasmic reticulum membrane], gamma-glutamyl carboxylase activity (EC 4.1.1.90)
Where:
  10xCbxE-F7(21-466): with L-gamma-carboxyglutamic acid at 95, L-gamma-carboxyglutamic acid at 89, L-gamma-carboxyglutamic acid at 86, L-gamma-carboxyglutamic acid at 85, L-gamma-carboxyglutamic acid at 80, L-gamma-carboxyglutamic acid at 79, L-gamma-carboxyglutamic acid at 76, L-gamma-carboxyglutamic acid at 74, L-gamma-carboxyglutamic acid at 67, L-gamma-carboxyglutamic acid at 66
Evidence (PubMed): 8530480, 10068650, 11513608, 10917896
Follows, from another pathway: UBIA1D prenylates menadione to form MK4 (vitamin K hydroquinone) (in Metabolism of vitamin K); MK4 epoxide => MK4 (in Metabolism of vitamin K)
Leads on, in another pathway, to: MK4 epoxide => MK4 (in Metabolism of vitamin K); Gamma-carboxy pro-factor VII transport from the endoplasmic reticulum to the Golgi apparatus (in Transport of gamma-carboxylated protein precursors from the endoplasmic reticulum to the Golgi apparatus)

Reaction 6: GGCX gamma-carboxylates 3D-F9(29-461) (pro-factor IX)
Reaction: 12 CO2 + 12 MK4 + 3OHD110-F9(29-461) + 12 O2 -> 12 MK4 epoxide + 12 H2O + 12xCbxE-3D-F9(29-461)
Compartment: endoplasmic reticulum lumen
Catalyst: GGCX [endoplasmic reticulum membrane], gamma-glutamyl carboxylase activity (EC 4.1.1.90)
Where:
  3OHD110-F9(29-461): with (2S,3R)-3-hydroxyaspartic acid at 110
  12xCbxE-3D-F9(29-461): with L-gamma-carboxyglutamic acid at 86, L-gamma-carboxyglutamic acid at 82, L-gamma-carboxyglutamic acid at 79, L-gamma-carboxyglutamic acid at 76, L-gamma-carboxyglutamic acid at 73, L-gamma-carboxyglutamic acid at 72, L-gamma-carboxyglutamic acid at 67, L-gamma-carboxyglutamic acid at 66, L-gamma-carboxyglutamic acid at 63, L-gamma-carboxyglutamic acid at 61, L-gamma-carboxyglutamic acid at 54, L-gamma-carboxyglutamic acid at 53, (2S,3R)-3-hydroxyaspartic acid at 110
Evidence (PubMed): 8530480, 10068650, 2738071, 11513608, 10917896
Follows, from another pathway: UBIA1D prenylates menadione to form MK4 (vitamin K hydroquinone) (in Metabolism of vitamin K); MK4 epoxide => MK4 (in Metabolism of vitamin K)
Leads on, in another pathway, to: MK4 epoxide => MK4 (in Metabolism of vitamin K); Gamma-carboxy pro-factor IX transport from the endoplasmic reticulum to the Golgi apparatus (in Transport of gamma-carboxylated protein precursors from the endoplasmic reticulum to the Golgi apparatus)

Reaction 7: GGCX gamma-carboxylates PROS1(25-676) (pro-protein S)
Reaction: 11 CO2 [endoplasmic reticulum lumen] + 11 MK4 [endoplasmic reticulum lumen] + PROS1(25-676) [endoplasmic reticulum membrane] + 11 O2 [endoplasmic reticulum lumen] -> 11 MK4 epoxide [endoplasmic reticulum lumen] + 11xCbxE-PROS1(25-676) [endoplasmic reticulum membrane] + 11 H2O [endoplasmic reticulum lumen]
Catalyst: GGCX [endoplasmic reticulum membrane], gamma-glutamyl carboxylase activity (EC 4.1.1.90)
Where:
  11xCbxE-PROS1(25-676): with L-gamma-carboxyglutamic acid at 77, L-gamma-carboxyglutamic acid at 73, L-gamma-carboxyglutamic acid at 70, L-gamma-carboxyglutamic acid at 67, L-gamma-carboxyglutamic acid at 66, L-gamma-carboxyglutamic acid at 61, L-gamma-carboxyglutamic acid at 60, L-gamma-carboxyglutamic acid at 57, L-gamma-carboxyglutamic acid at 55, L-gamma-carboxyglutamic acid at 48, L-gamma-carboxyglutamic acid at 47
Evidence (PubMed): 8530480, 10068650, 11513608, 10917896
Follows, from another pathway: UBIA1D prenylates menadione to form MK4 (vitamin K hydroquinone) (in Metabolism of vitamin K); MK4 epoxide => MK4 (in Metabolism of vitamin K)
Leads on, in another pathway, to: Gamma-carboxy pro-protein S transport from the endoplasmic reticulum to the Golgi apparatus (in Transport of gamma-carboxylated protein precursors from the endoplasmic reticulum to the Golgi apparatus); MK4 epoxide => MK4 (in Metabolism of vitamin K)

Reaction 8: GGCX gamma-carboxylates BGLAP(24-100) (pro-osteocalcin)
Reaction: 3 CO2 + BGLAP(24-100) (bglap) + 3 MK4 + 3 O2 -> 3 MK4 epoxide + 3 H2O + 3xCbxE-BGLAP(24-100) (bglap)
Compartment: endoplasmic reticulum lumen
Catalyst: GGCX [endoplasmic reticulum membrane], gamma-glutamyl carboxylase activity (EC 4.1.1.90)
Where:
  3xCbxE-BGLAP(24-100) (bglap): with L-gamma-carboxyglutamic acid at 68, L-gamma-carboxyglutamic acid at 72, L-gamma-carboxyglutamic acid at 75
Evidence (PubMed): 8530480, 10068650, 6967872, 11513608, 2664828, 10917896, 25753038
Follows, from another pathway: UBIA1D prenylates menadione to form MK4 (vitamin K hydroquinone) (in Metabolism of vitamin K); MK4 epoxide => MK4 (in Metabolism of vitamin K)
Leads on, in another pathway, to: MK4 epoxide => MK4 (in Metabolism of vitamin K); Gamma-carboxy pro-BGLAP transport from the endoplasmic reticulum to the Golgi apparatus (in Transport of gamma-carboxylated protein precursors from the endoplasmic reticulum to the Golgi apparatus)

Members (9): bglap, f10, f2, f7, f9, ggcx, proc, pros1, proz